MapMan bin: Vesicle trafficking > endocytic trafficking > endocytic recycling > regulatory protein (EHD)
Species: Vaccinium macrocarpon
Database: MapMan bin assignment (PLAZA 5.0)
Identifier: 22.4.4.1
Parent bin: Vesicle trafficking > endocytic trafficking > endocytic recycling

Genes assigned to this bin (5):
vmacro09694, vmacro23324, vmacro15805, vmacro22318, vmacro15786
